MapMan bin: Redox homeostasis > glutathione-based redox regulation > glutathione S-transferase activities
Species: Zea mays
Database: MapMan bin assignment (PLAZA 5.0)
Identifier: 10.3.3
Parent bin: Redox homeostasis > glutathione-based redox regulation
Child terms with annotated genes: Redox homeostasis > glutathione-based redox regulation > glutathione S-transferase activities > class zeta glutathione S-transferase (3); Redox homeostasis > glutathione-based redox regulation > glutathione S-transferase activities > class theta glutathione S-transferase (5); Redox homeostasis > glutathione-based redox regulation > glutathione S-transferase activities > class tau glutathione S-transferase (36); Redox homeostasis > glutathione-based redox regulation > glutathione S-transferase activities > class phi glutathione S-transferase (10); Redox homeostasis > glutathione-based redox regulation > glutathione S-transferase activities > class lambda glutathione S-transferase (6); Redox homeostasis > glutathione-based redox regulation > glutathione S-transferase activities > class TCHQD glutathione S-transferase (1)

Redox homeostasis > glutathione-based redox regulation > glutathione S-transferase activities > class zeta glutathione S-transferase (3):
- LOC542543 (glutathione transferase17)
- LOC100283891 (Glutathione S-transferase)
- LOC541833 (GST 18)

Redox homeostasis > glutathione-based redox regulation > glutathione S-transferase activities > class theta glutathione S-transferase (5):
LOC103652802, LOC100285763, LOC103645629, Zm00001eb139950, Zm00001eb266670

Redox homeostasis > glutathione-based redox regulation > glutathione S-transferase activities > class tau glutathione S-transferase (36):
- LOC103637303 (probable glutathione S-transferase GSTU6)
- LOC541848 (glutathione transferase39)
- LOC541834 (glutathione transferase19)
- LOC542634 (glutathione S-transferase GST 34)
- Zm00001eb404560
- LOC103650740 (probable glutathione S-transferase)
- LOC541842 (glutathione transferase31)
- LOC100280815 (glutathione S-transferase GSTU6)
- LOC100192043 (glutathione S-transferase GSTU6)
- LOC541840 (glutathione transferase28)
- LOC542633 (uncharacterized LOC542633)
- Zm00001eb151180
- Zm00001eb183030
- LOC103637314 (probable glutathione S-transferase GSTU6)
- LOC541991 (glutathione transferase 6)
- LOC541836 (glutathione S-transferase GST 21)
- LOC542631 (probable glutathione S-transferase GSTU6)
- Zm00001eb227140
- LOC118471889 (probable glutathione S-transferase GSTU6)
- LOC100856957 (glutathione S-transferase GSTU6)
- LOC103626044 (probable glutathione S-transferase MSR-1)
- Zm00001eb404590
- LOC541837 (glutathione transferase24)
- LOC541849 (glutathione transferase41)
- LOC541846 (glutathione transferase37)
- LOC100502255 (bronze 2)
- Zm00001eb141040
- LOC541847 (glutathione S-transferase GST 38)
- LOC542491 (glutathione transferase35)
- LOC542632 (glutathione transferase27)
- LOC542587 (glutathione transferase 7)
- LOC100285806 (glutathione S-transferase GSTU6)
- LOC541839 (glutathione S-transferase GST 26)
- LOC542734 (glutathione transferase 5)
- LOC541845 (glutathione transferase23)
- LOC541850 (glutathione S-transferase42)

Redox homeostasis > glutathione-based redox regulation > glutathione S-transferase activities > class phi glutathione S-transferase (10):
LOC100282447 LOC541828 LOC541830 LOC541832 LOC541990 LOC542311 LOC542366 LOC542629 LOC542630 LOC542740

Redox homeostasis > glutathione-based redox regulation > glutathione S-transferase activities > class lambda glutathione S-transferase (6):
LOC100281225, LOC100282090, LOC100282747, LOC100383780, LOC542388, Zm00001eb409070

Redox homeostasis > glutathione-based redox regulation > glutathione S-transferase activities > class TCHQD glutathione S-transferase (1):
- LOC100193919 (Tetrachloro-P-hydroquinone reductive dehalogenase)
